# Cell wall organisation > lignin > monolignol biosynthesis > hydroxycinnamoyl-CoA:quinate/shikimate O-hydroxycinnamoyltransferase (HCT)

Organism: Lotus japonicus
Source: MapMan bin assignment (PLAZA 5.0)

Genes assigned to this bin (2):
- Lj3g0018272
- Lj3g0025533

Identifier: 21.6.1.1
Parent bin: Cell wall organisation > lignin > monolignol biosynthesis
